# Protein biosynthesis > ribosome biogenesis > large ribosomal subunit (LSU) > LSU proteome > component RPL10

Organism: Avicennia marina
Source: MapMan bin assignment (PLAZA 5.0)

Genes assigned to this bin (4):
- MSTRG.14747
- MSTRG.18532
- MSTRG.6199
- MSTRG.26230

Identifier: 17.1.2.1.9
Parent bin: Protein biosynthesis > ribosome biogenesis > large ribosomal subunit (LSU) > LSU proteome
